Pyridoxal 5'-phosphate biosynthesis in Mucor saturninus

Class: Cofactor biosynthesis. Proteins placed by automatic annotation (unreviewed entries).

Member: pyridoxal 5'-phosphate synthase (glutamine hydrolyzing) (EC 4.3.3.6). Genes: INT47_003890 (A0A8H7QZH3)
  aldehydo-D-ribose 5-phosphate + D-glyceraldehyde 3-phosphate + L-glutamine = pyridoxal 5'-phosphate + L-glutamate + phosphate + 3 H2O + H(+) [RHEA:31507]
